Organism: Marivirga tractuosa DSM 4126. Proteins placed by automatic annotation (unreviewed entries).

Sub-pathway: adenosylcobalamin from cob(II)yrinate a,c-diamide
Step 2 of 7: corrinoid adenosyltransferase (EC 2.5.1.17). Genes: Ftrac_0940 (E4TTM5)
  2 cob(II)yrinate a,c diamide + reduced [electron-transfer flavoprotein] + 2 ATP = 2 adenosylcob(III)yrinate a,c-diamide + 2 triphosphate + oxidized [electron-transfer flavoprotein] + 3 H(+) [RHEA:11528]
  2 cob(II)alamin + reduced [electron-transfer flavoprotein] + 2 ATP = 2 adenosylcob(III)alamin + 2 triphosphate + oxidized [electron-transfer flavoprotein] + 3 H(+) [RHEA:28671]

Pathway: adenosylcobalamin biosynthesis (cofactor biosynthesis) in Marivirga tractuosa DSM 4126.
